A KEGG organism pathway
Organism: Mustela nigripes (black-footed ferret) (Eukaryotes > Animals > Mammals > Carnivora)
The steps and any description are KEGG's general ones. This genome's genes are matched to them by orthology.

## Interactions and regulation (reference wiring, genes placed by orthology)
* CACNA1G/CACNA1H/CACNA1I is linked to TRPC1/TRPC4/TRPC5 (relation type not given).
* GABBR1/GABBR2 is linked to KCNJ11 group (KCNJ11, KCNJ3, KCNJ6, KCNJ9, KCNJ5) (relation type not given).
* Estradiol-17beta is linked to KISS1 (relation type not given).
* KISS1 is linked to KISS1R (relation type not given).
* KISS1R is linked to GNAQ/GNA11, PIK3R3 group (PIK3R3, PIK3R2, PIK3R1, PIK3CD, PIK3CB, PIK3CA) and ARRB2/ARRB1 (relation type not given).
* GNAQ/GNA11 is linked to PLCB2 group (PLCB2, PLCB3, PLCB4, PLCB1) (relation type not given).
* PLCB2 group is linked to Diacylglycerol and D-myo-Inositol 1,4,5-trisphosphate (relation type not given).
* Diacylglycerol is linked to PRKCA/PRKCB/PRKCG, TRPC1/TRPC4/TRPC5 and KCNJ11 group (relation type not given).
* PRKCA/PRKCB/PRKCG is linked to HRAS group (HRAS, KRAS, NRAS, 132027717 [HRAS], 132002077 [NRAS]) and KCNN1 group (KCNN1, KCNN2, KCNN3, KCNN4) (relation type not given).
* HRAS group is linked to RAF1 (relation type not given).
* RAF1 is linked to MAP2K1/MAP2K2 (relation type not given).
* MAP2K1/MAP2K2 is linked to MAPK1/MAPK3/132008541 [ERK] (relation type not given).
* MAPK1/MAPK3/132008541 [ERK] is linked to GNRH1/132008129 [GNRH] (relation type not given).
* D-myo-Inositol 1,4,5-trisphosphate is linked to ITPR1/ITPR2/ITPR3 (relation type not given).
* ITPR1/ITPR2/ITPR3 is linked to Calcium cation (relation type not given).
* Calcium cation is linked to PRKCA/PRKCB/PRKCG (relation type not given).
* ARRB2/ARRB1 is linked to MAPK1/MAPK3/132008541 [ERK] (relation type not given).
* PIK3R3 group is linked to AKT1/AKT2/AKT3 (relation type not given).
* AKT1/AKT2/AKT3 is linked to GNRH1/132008129 [GNRH] (relation type not given).
* Testosterone is linked to KISS1 (relation type not given).
* Estradiol-17beta is linked to ESR2 and GPER1 (relation type not given).
* ESR2 is linked to CACNA1G, CACNA1H and CACNA1I (relation type not given).

## Genes
* PIK3CD (132001008): phosphatidylinositol 4,5-bisphosphate 3-kinase catalytic subunit delta isoform isoform X1 [K00922; EC 2.7.1.153]
* PIK3CB (132010495): LOW QUALITY PROTEIN: phosphatidylinositol 4,5-bisphosphate 3-kinase catalytic subunit beta isoform [K00922; EC 2.7.1.153]
* PIK3CA (132012033): phosphatidylinositol 4,5-bisphosphate 3-kinase catalytic subunit alpha isoform [K00922; EC 2.7.1.153]
* PIK3R3 (132000809): phosphatidylinositol 3-kinase regulatory subunit gamma isoform X1 [K02649]
* PIK3R2 (132011173): phosphatidylinositol 3-kinase regulatory subunit beta [K02649]
* PIK3R1 (132028693): phosphatidylinositol 3-kinase regulatory subunit alpha isoform X1 [K02649]
* PRKCA (132003742): protein kinase C alpha type [K02677; EC 2.7.11.13]
* HRAS (132016391): GTPase HRas isoform X1 [K02833]
* 132027717: LOW QUALITY PROTEIN: ras protein let-60-like [K02833]
* GPER1 (132027138): G-protein coupled estrogen receptor 1 [K04246]
* RAF1 (132011570): RAF proto-oncogene serine/threonine-protein kinase isoform X1 [K04366; EC 2.7.11.1]
* MAP2K1 (131999543): dual specificity mitogen-activated protein kinase kinase 1 [K04368; EC 2.7.12.2]
* MAP2K2 (132010799): dual specificity mitogen-activated protein kinase kinase 2 isoform X1 [K04369; EC 2.7.12.2]
* 132008541: mitogen-activated protein kinase 1-like [K04371; EC 2.7.11.24]
* MAPK1 (132023779): mitogen-activated protein kinase 1 [K04371; EC 2.7.11.24]
* MAPK3 (132026755): mitogen-activated protein kinase 3 [K04371; EC 2.7.11.24]
* ARRB2 (132003138): beta-arrestin-2 [K04439]
* ARRB1 (132024474): beta-arrestin-1 isoform X1 [K04439]
* AKT1 (132000311): RAC-alpha serine/threonine-protein kinase [K04456; EC 2.7.11.1]
* AKT2 (132005674): RAC-beta serine/threonine-protein kinase isoform X1 [K04456; EC 2.7.11.1]
* AKT3 (132025379): RAC-gamma serine/threonine-protein kinase [K04456; EC 2.7.11.1]
* GABBR1 (132017739): gamma-aminobutyric acid type B receptor subunit 1 isoform X1 [K04615]
* GABBR2 (132024571): gamma-aminobutyric acid type B receptor subunit 2 [K04615]
* GNAQ (132024788): guanine nucleotide-binding protein G(q) subunit alpha [K04634]
* GNA11 (132010764): guanine nucleotide-binding protein subunit alpha-11 [K04635]
* CACNA1C (132019988): voltage-dependent L-type calcium channel subunit alpha-1C isoform X1 [K04850]
* CACNA1D (132011423): voltage-dependent L-type calcium channel subunit alpha-1D isoform X1 [K04851]
* CACNA1F (132007466): voltage-dependent L-type calcium channel subunit alpha-1F isoform X1 [K04853]
* CACNA1G (132003628): voltage-dependent T-type calcium channel subunit alpha-1G isoform X1 [K04854]
* CACNA1H (132027062): voltage-dependent T-type calcium channel subunit alpha-1H isoform X1 [K04855]
* CACNA1I (132019203): voltage-dependent T-type calcium channel subunit alpha-1I isoform X1 [K04856]
* CACNA1S (132026153): voltage-dependent L-type calcium channel subunit alpha-1S [K04857]
* KCNN1 (132011166): potassium intermediate/small conductance calcium-activated channel subfamily N member 1 [K04942]
* KCNN2 (132027392): small conductance calcium-activated potassium channel protein 2 isoform X1 [K04943]
* KCNN3 (132025927): potassium intermediate/small conductance calcium-activated channel subfamily N member 3 [K04944]
* KCNN4 (132004994): potassium intermediate/small conductance calcium-activated channel subfamily N member 4 [K04945]
* HCN1 (132028295): hyperpolarization activated cyclic nucleotide-gated potassium channel 1 [K04954]
* HCN2 (132012572): potassium/sodium hyperpolarization-activated cyclic nucleotide-gated channel 2 [K04955]
* HCN3 (132025898): hyperpolarization activated cyclic nucleotide-gated potassium channel 3 [K04956]
* ITPR1 (132011514): inositol 1,4,5-trisphosphate receptor type 1 [K04958]
* ITPR2 (132019550): inositol 1,4,5-trisphosphate receptor type 2 isoform X1 [K04959]
* ITPR3 (132017890): inositol 1,4,5-trisphosphate receptor type 3 isoform X1 [K04960]
* TRPC1 (132012167): transient receptor potential cation channel subfamily C member 1 [K04964]
* TRPC4 (132002445): transient receptor potential cation channel subfamily C member 4 [K04967]
* TRPC5 (132006739): short transient receptor potential channel 5 [K04968]
* KCNJ3 (132013755): G protein-activated inward rectifier potassium channel 1 isoform X1 [K04997]
* KCNJ5 (132012254): G protein-activated inward rectifier potassium channel 4 [K04999]
* KCNJ6 (132012398): G protein-activated inward rectifier potassium channel 2 [K05000]
* KCNJ9 (132025794): G protein-activated inward rectifier potassium channel 3 [K05002]
* KCNJ11 (132022374): potassium inwardly-rectifying channel subfamily J member 11 [K05004]
* 132008129: LOW QUALITY PROTEIN: progonadoliberin-2 [K05252]
* GNRH1 (132013434): progonadoliberin-1 [K05252]
* PLCB2 (131999626): 1-phosphatidylinositol 4,5-bisphosphate phosphodiesterase beta-2 isoform X1 [K05858; EC 3.1.4.11]
* PLCB3 (132019538): 1-phosphatidylinositol 4,5-bisphosphate phosphodiesterase beta-3 [K05858; EC 3.1.4.11]
* PLCB4 (132021732): 1-phosphatidylinositol 4,5-bisphosphate phosphodiesterase beta-4 isoform X1 [K05858; EC 3.1.4.11]
* PLCB1 (132021734): 1-phosphatidylinositol 4,5-bisphosphate phosphodiesterase beta-1 isoform X1 [K05858; EC 3.1.4.11]
* SPP1 (132001259): osteopontin [K06250]
* KRAS (132019561): GTPase KRas isoform X1 [K07827]
* NRAS (132001334): GTPase NRas [K07828]
* 132002077: LOW QUALITY PROTEIN: GTPase NRas-like [K07828]
* KISS1R (132010686): LOW QUALITY PROTEIN: kiSS-1 receptor [K08374]
* LHB (132005873): lutropin subunit beta [K08521]
* CGA (132017446): glycoprotein hormones alpha chain [K08522]
* ESR2 (132000023): estrogen receptor beta [K08551]
* PRKCB (132026832): protein kinase C beta type isoform X1 [K19662; EC 2.7.11.13]
* PRKCG (132004993): protein kinase C gamma type [K19663; EC 2.7.11.13]
* KISS1 (132026167): metastasis-suppressor KiSS-1 [K23140]

Name of this pathway: GnRH secretion - Mustela nigripes (black-footed ferret)
KEGG pathway mnp04929
Class: Organismal Systems > Endocrine system
